MapMan bin: Photosynthesis > calvin cycle > ribulose-1,5-bisphosphat carboxylase/oxygenase (RuBisCo) activity > RuBisCo assembly > assembly factor (RAF1)
Species: Hordeum vulgare
Database: MapMan bin assignment (PLAZA 5.0)
Identifier: 1.2.1.2.5
Parent bin: Photosynthesis > calvin cycle > ribulose-1,5-bisphosphat carboxylase/oxygenase (RuBisCo) activity > RuBisCo assembly

Genes assigned to this bin (1):
- Horvu_MOREX_1H01G236900
